Organism: Pacificitalea manganoxidans DY25, genome GCF_002504165.1 (Alphaproteobacteria); 8 of 11 orthologous groups of one pathway present.

- Cdd, Cytidine deaminase (COG0295; EC 3.5.4.5): CBW24_RS01255 (WP_097372418.1, 149 aa), CBW24_RS02725 (WP_097372595.1, 140 aa)
  (1) cytidine + H2O + H(+) = uridine + NH4(+). (2) 2'-deoxycytidine + H2O + H(+) = 2'-deoxyuridine + NH4(+)
- SsnA, Cytosine deaminase (COG0402; EC 3.5.4.1): CBW24_RS01660 (WP_198405207.1, 477 aa), CBW24_RS02375 (WP_232530024.1, 447 aa), CBW24_RS04820 (WP_097372843.1, 440 aa), CBW24_RS05725 (WP_097372950.1, 452 aa), CBW24_RS11895 (WP_097373718.1, 444 aa), CBW24_RS12830 (WP_097373818.1, 428 aa)
  cytosine + H2O + H(+) = uracil + NH4(+)
- Upp, Uracil phosphoribosyltransferase (COG0035; EC 2.4.2.9): CBW24_RS02705 (WP_088662390.1, 210 aa)
  UMP + diphosphate = 5-phospho-alpha-D-ribose 1-diphosphate + uracil
- DeoA, Thymidine phosphorylase (COG0213; EC 2.4.2.4): CBW24_RS02720 (WP_097372594.1, 436 aa), CBW24_RS15780 (WP_097374349.1, 708 aa)
  thymidine + phosphate = 2-deoxy-alpha-D-ribose 1-phosphate + thymine
- NrdB, Ribonucleotide reductase beta subunit (COG0208; EC 1.17.4.1): CBW24_RS02160 (WP_088662487.1, 325 aa)
  a 2'-deoxyribonucleoside 5'-diphosphate + [thioredoxin]-disulfide + H2O = a ribonucleoside 5'-diphosphate + [thioredoxin]-dithiol
- NrdA, Ribonucleotide reductase alpha subunit (COG0209; EC 1.17.4.1): CBW24_RS02165 (WP_269779767.1, 701 aa), CBW24_RS04560 (WP_097372813.1, 1212 aa)
  a 2'-deoxyribonucleoside 5'-diphosphate + [thioredoxin]-disulfide + H2O = a ribonucleoside 5'-diphosphate + [thioredoxin]-dithiol
- Tdk, Thymidine kinase (COG1435; EC 2.7.1.21): CBW24_RS00215 (WP_088663199.1, 201 aa)
  thymidine + ATP = dTMP + ADP + H(+)
- URH1, Pyrimidine-specific ribonucleoside hydrolase (COG1957; EC 3.2.2.8): CBW24_RS02350 (WP_232530022.1, 308 aa), CBW24_RS02370 (WP_097372559.1, 308 aa), CBW24_RS08350 (WP_097373293.1, 317 aa)
  a pyrimidine ribonucleoside + H2O = a pyrimidine nucleobase + D-ribose
Not found in this genome: PyrR (COG2065), Udk (COG0572), Udp (COG2820)

Pathway or system: Pyrimidine salvage.
